# Cell cycle organisation > cell cycle control > cyclin-dependent regulation > cyclin-dependent protein kinase inhibitor activities

Organism: Utricularia gibba
Source: MapMan bin assignment (PLAZA 5.0)

Cell cycle organisation > cell cycle control > cyclin-dependent regulation > cyclin-dependent protein kinase inhibitor activities > inhibitor (KRP/ICK) (10):
unitig_0.g704, unitig_0.g81, unitig_0.g855, unitig_22.g5308, unitig_32.g11764, unitig_37.g12809, unitig_746.g26745, unitig_748.g8605, unitig_8.g3758, unitig_899.g15238

Cell cycle organisation > cell cycle control > cyclin-dependent regulation > cyclin-dependent protein kinase inhibitor activities > inhibitor (SIM) (13):
- unitig_37.g12948
- unitig_26.g9196
- unitig_899.g15232
- unitig_747.g22042
- unitig_747.g21862
- unitig_62.g23666
- unitig_21.g21032
- unitig_8.g2994
- unitig_0.g2800
- unitig_0.g1563
- unitig_749.g14249
- unitig_37.g12424
- unitig_32.g10671

Identifier: 13.1.1.3
Parent bin: Cell cycle organisation > cell cycle control > cyclin-dependent regulation
Child terms with annotated genes: Cell cycle organisation > cell cycle control > cyclin-dependent regulation > cyclin-dependent protein kinase inhibitor activities > inhibitor (KRP/ICK) (10); Cell cycle organisation > cell cycle control > cyclin-dependent regulation > cyclin-dependent protein kinase inhibitor activities > inhibitor (SIM) (13)
